L-tryptophan biosynthesis in Herminiimonas arsenicoxydans

Class: Amino-acid biosynthesis. Proteins placed by automatic annotation (unreviewed entries).

Sub-pathway: L-tryptophan from chorismate
Step 1 of 5: anthranilate synthase (EC 4.1.3.27). Genes: trpE (HEAR0200, A4G1P7)
  chorismate + L-glutamine = anthranilate + pyruvate + L-glutamate + H(+) [RHEA:21732]
Step 5 of 5: tryptophan synthase (EC 4.2.1.20). Genes: trpB (HEAR1223, A4G4G2)
  (1S,2R)-1-C-(indol-3-yl)glycerol 3-phosphate + L-serine = D-glyceraldehyde 3-phosphate + L-tryptophan + H2O [RHEA:10532]
